Inositol phosphate metabolism - Providencia heimbachae
KEGG pathway phei00562
Organism: Providencia heimbachae (Prokaryotes > Bacteria > Enterobacteria > Providencia)
Projected from a reference pathway through KEGG orthologs, so not all of it need apply to this organism.
Class: Metabolism > Carbohydrate metabolism

Reactions
- 1D-myo-Inositol 3-phosphate => myo-Inositol. 1D-myo-Inositol 3-phosphate + H2O <=> myo-Inositol + Orthophosphate (R01187, EC 3.1.3.25). Catalysed by myo-inositol-1(or 4)-monophosphatase: suhB (NCTC12003_01437).
- Inositol 1-phosphate => myo-Inositol. Inositol 1-phosphate + H2O <=> myo-Inositol + Orthophosphate (R01185, EC 3.1.3.25). Catalysed by myo-inositol-1(or 4)-monophosphatase: suhB.
- myo-Inositol <=> 2,4,6/3,5-Pentahydroxycyclohexanone. myo-Inositol + NAD+ <=> 2,4,6/3,5-Pentahydroxycyclohexanone + NADH + H+ (R01183, EC 1.1.1.18). Catalysed by myo-inositol 2-dehydrogenase / D-chiro-inositol 1-dehydrogenase: idhA (NCTC12003_01188).
- 2,4,6/3,5-Pentahydroxycyclohexanone <=> 3D-3,5/4-Trihydroxycyclohexane-1,2-dione. 2,4,6/3,5-Pentahydroxycyclohexanone <=> 3D-3,5/4-Trihydroxycyclohexane-1,2-dione + H2O (R02782, EC 4.2.1.44). Catalysed by inosose dehydratase: iolE (NCTC12003_01193).
- 3D-3,5/4-Trihydroxycyclohexane-1,2-dione => 5-Deoxy-D-glucuronate. 3D-3,5/4-Trihydroxycyclohexane-1,2-dione + H2O <=> 5-Deoxy-D-glucuronate (R08603, EC 3.7.1.22). Catalysed by 3D-(3,5/4)-trihydroxycyclohexane-1,2-dione acylhydrolase (decyclizing): iolD (NCTC12003_01187).
- 5-Deoxy-D-glucuronate <=> 2-Deoxy-5-keto-D-gluconic acid (R08503, EC 5.3.1.30). Catalysed by 5-deoxy-glucuronate isomerase: iolB (NCTC12003_01194).
- 2-Deoxy-5-keto-D-gluconic acid => 2-Deoxy-5-keto-D-gluconic acid 6-phosphate. 2-Deoxy-5-keto-D-gluconic acid + ATP <=> 2-Deoxy-5-keto-D-gluconic acid 6-phosphate + ADP (R05661, EC 2.7.1.92). Catalysed by 5-dehydro-2-deoxygluconokinase: iolC_2 (NCTC12003_01192).
- 3-Oxopropanoate => Acetyl-CoA. 3-Oxopropanoate + CoA + NAD+ <=> Acetyl-CoA + CO2 + NADH + H+ (R00705, EC 1.2.1.18, 1.2.1.27). Catalysed by malonate-semialdehyde dehydrogenase (acetylating) / methylmalonate-semialdehyde dehydrogenase: mmsA (NCTC12003_01186).
- 3-Oxopropanoate => Acetyl-CoA. 3-Oxopropanoate + CoA + NADP+ <=> Acetyl-CoA + CO2 + NADPH + H+ (R00706, EC 1.2.1.18). Catalysed by malonate-semialdehyde dehydrogenase (acetylating) / methylmalonate-semialdehyde dehydrogenase: mmsA.
- Glycerone phosphate => D-Glyceraldehyde 3-phosphate. D-Glyceraldehyde 3-phosphate <=> Glycerone phosphate (R01015, EC 5.3.1.1). Catalysed by triosephosphate isomerase (TIM): tpiA (NCTC12003_03858).
- myo-Inositol 4-phosphate => myo-Inositol. myo-Inositol 4-phosphate + H2O <=> myo-Inositol + Orthophosphate (R01186, EC 3.1.3.25). Catalysed by myo-inositol-1(or 4)-monophosphatase: suhB.
- 1D-chiro-Inositol <=> 1-Keto-D-chiro-inositol. 1D-chiro-Inositol + NAD+ <=> 1-Keto-D-chiro-inositol + NADH + H+ (R09951, EC 1.1.1.369). Catalysed by myo-inositol 2-dehydrogenase / D-chiro-inositol 1-dehydrogenase: idhA.
